# Lipid metabolism > glycerolipid biosynthesis > phosphatidylglycerol > phosphatidylglycerophosphate phosphatase (PGPP)

Organism: Citrus clementina
Source: MapMan bin assignment (PLAZA 5.0)

Genes assigned to this bin (1):
- LOC18045506 (uncharacterized LOC18045506)

Identifier: 5.2.7.3
Parent bin: Lipid metabolism > glycerolipid biosynthesis > phosphatidylglycerol
